A KEGG organism pathway
Organism: Phasianus colchicus (Ring-necked pheasant) (Eukaryotes > Animals > Birds > Galliformes)
Genes are placed on KEGG's reference pathway by orthology. The organism may not use every step.

Reactions
- OPC8-CoA => trans-2-Enoyl-OPC8-CoA. OPC8-CoA + FAD <=> trans-2-Enoyl-OPC8-CoA + FADH2 (R07888, EC 1.3.3.6). Catalysed by acyl-CoA oxidase: ACOX3 (116225770), ACOX1 (116232601).
- 3-Oxo-OPC8-CoA => OPC6-CoA. OPC6-CoA + Acetyl-CoA <=> CoA + 3-Oxo-OPC8-CoA (R07891, EC 2.3.1.16). Catalysed by acetyl-CoA acyltransferase 1: ACAA1 (116238246).
- OPC6-CoA => trans-2-Enoyl-OPC6-CoA. OPC6-CoA + FAD <=> trans-2-Enoyl-OPC6-CoA + FADH2 (R07892, EC 1.3.3.6). Catalysed by acyl-CoA oxidase: ACOX3, ACOX1.
- 3-Oxo-OPC6-CoA => OPC4-CoA. OPC4-CoA + Acetyl-CoA <=> CoA + 3-Oxo-OPC6-CoA (R07895, EC 2.3.1.16). Catalysed by acetyl-CoA acyltransferase 1: ACAA1.
- OPC4-CoA => trans-2-Enoyl-OPC4-CoA. OPC4-CoA + FAD <=> trans-2-Enoyl-OPC4-CoA + FADH2 (R07896, EC 1.3.3.6). Catalysed by acyl-CoA oxidase: ACOX3, ACOX1.
- 3-Oxo-OPC4-CoA => (+)-7-Isojasmonic acid CoA. (+)-7-Isojasmonic acid CoA + Acetyl-CoA <=> CoA + 3-Oxo-OPC4-CoA (R07899, EC 2.3.1.16). Catalysed by acetyl-CoA acyltransferase 1: ACAA1.
- (9Z,12Z,15Z)-Octadecatrienoic acid => Stearidonic acid. (9Z,12Z,15Z)-Octadecatrienoic acid + Reduced acceptor + Oxygen <=> Stearidonic acid + Acceptor + 2 H2O (R07861, EC 1.14.19.-). Catalysed by acyl-CoA 6-desaturase (Delta-6 desaturase): FADS2 (116239008).
- Phosphatidylcholine => (9Z,12Z,15Z)-Octadecatrienoic acid. Phosphatidylcholine + H2O <=> 1-Acyl-sn-glycero-3-phosphocholine + (9Z,12Z,15Z)-Octadecatrienoic acid (R07859, EC 3.1.1.4). Catalysed by secretory phospholipase A2: PROCA1 (116227860), PLA2G3 (116228284), 116228315, 116228419, PLA2G12A (116231270), PLA2G12B (116235056), PLA2G10 (116237595), 116242352, 116242489, 116242736, 116242737; cytosolic phospholipase A2: 116228998, 116229000, 116229001, 116229002, 116229029, 116229030, PLA2G4F (116229031), 116229214, 116229215, PLA2G4A (116238666); calcium-independent phospholipase A2: PLA2G6 (116233337).

This pathway is alpha-Linolenic acid metabolism - Phasianus colchicus (Ring-necked pheasant).
KEGG pathway pcoc00592
Class: Metabolism > Lipid metabolism
